Organism: Homo sapiens

Predicted complexes listed under this subunit:
1. [this subunit], GRK6 [hu.MAP3]
2. [this subunit], GRK6, TRMT10A [hu.MAP3]
3. CFAP97D1, S100A2, [this subunit] [hu.MAP3]

Subunit: GRK4